One subsystem of 1852364.3 (emmamglass/ProbioticsAndWomensHealth), a genome-scale metabolic model of Enterococcus timonensis: 16 reactions and 16 genes.
The model file names no subsystems; reactions are grouped by the subsystem or pathway that their identifiers have in BiGG, VMH, KEGG or MetaCyc, so a group may be only a fragment of its pathway.
The model names genes by KEGG entries, such as lcy:LC20004_00635. These are probably homologs, not this organism's own genes.

1. Succinate-Semialdehyde Dehydrogenase (Nad(P)+), EC 1.2.1.16, 1.2.1.79
   4-Oxobutanoate + H2O + NADP ⇌ Succinate + NADPH + 2 H+  (cytosol)
   Genes: lcy:LC20004_00635

2. Succinate-semialdehyde dehydrogenase, EC 1.2.1.16, 1.2.1.24
   H2O + NAD + 4-Oxobutanoate ⇌ NADH + Succinate + 2 H+  (cytosol)
   Genes: lcy:LC20004_00635

3. ASNN, EC 3.5.1.1, 3.5.1.38
   L-Asparagine + H2O → L-Aspartate + NH3  (cytosol)
   Genes: ftn:FTN_0588 or lec:LGMK_02530

4. L-Aspartate ammonia-lyase, EC 3.5.1.38, 4.3.1.1
   L-Aspartate ⇌ NH3 + Fumarate  (cytosol)
   Genes: nev:NTE_00759

5. 2-(Nomega-L-arginino)succinate arginine-lyase (fumarate-forming), EC 4.3.2.1
   L-Argininosuccinate ⇌ L-Arginine + Fumarate  (cytosol)
   Genes: bpsm:BBQ_1439

6. Aspartate Racemase, EC 5.1.1.13
   L-Aspartate ⇌ D-Aspartate  (cytosol)
   Genes: esg:EsVE80_13500

7. L-Asparagine:2-oxo-acid aminotransferase, EC 2.6.1.14
   2-Oxo acid + L-Asparagine ⇌ 2-Oxosuccinamate + L-Amino acid  (cytosol)
   Genes: efs:EFS1_1904

8. 2-Oxosuccinamate amidohydrolase, EC 3.5.1.-, 3.5.1.3
   H2O + 2-Oxosuccinamate ⇌ NH3 + Oxaloacetate  (cytosol)
   Genes: cthm:CFE_0449

9. 2-Oxoglutaramate amidohydrolase, EC 3.5.1.-, 3.5.1.111, 3.5.1.3
   2-Oxoglutaramate + H2O ⇌ NH3 + 2-Oxoglutarate  (cytosol)
   Genes: cthm:CFE_0449

10. ALT, EC 2.6.1.2
   L-Alanine + 2-Oxoglutarate ⇌ L-Glutamate + Pyruvate  (cytosol)
   Genes: efl:EF62_1757

11. L-Alanine:NAD+ oxidoreductase (deaminating), EC 1.4.1.1
   H2O + NAD + L-Alanine ⇌ NADH + NH3 + Pyruvate + H+  (cytosol)
   Genes: tai:Taci_1131

12. Glutamate Dehydrogenase 2, EC 1.4.1.3, 1.4.1.4
   H2O + NADP + L-Glutamate ⇌ NADPH + NH3 + 2-Oxoglutarate + H+  (cytosol)
   Genes: ess:ATZ33_05070

13. Glucosamine--Fructose-6-Phosphate Aminotransferase (Isomerizing), EC 2.6.1.16
   L-Glutamine + D-fructose-6-phosphate ⇌ L-Glutamate + D-Glucosamine phosphate  (cytosol)
   Genes: esg:EsVE80_13410

14. Glutamate-Ammonia Ligase, EC 6.3.1.2
   ATP + NH3 + L-Glutamate → ADP + Phosphate + L-Glutamine + H+  (cytosol)
   Genes: efa:EF2159

15. GLUN, EC 3.5.1.2, 3.5.1.38, 6.3.5.4
   H2O + L-Glutamine → NH3 + L-Glutamate  (cytosol)
   Genes: nga:Ngar_c14900 or osp:Odosp_2745 or haxi:HAALTHF_04080n

16. (S)-1-Pyrroline-5-Carboxylate:Nadp+ Oxidoreductase, EC 1.5.1.12
   2 H2O + NADP + 1-Pyrroline-5-carboxylate ⇌ NADPH + L-Glutamate + H+  (cytosol)

Genes: efl:EF62_1757, nga:Ngar_c14900, osp:Odosp_2745, haxi:HAALTHF_04080n, lcy:LC20004_00635, ftn:FTN_0588, lec:LGMK_02530, bpsm:BBQ_1439, ess:ATZ33_05070, efs:EFS1_1904, nev:NTE_00759, esg:EsVE80_13410, efa:EF2159, cthm:CFE_0449, esg:EsVE80_13500, tai:Taci_1131

Subsystem: Alanine, aspartate and glutamate metabolism